Pathway: Valine, leucine and isoleucine biosynthesis - Alcaligenes faecalis ZD02
KEGG pathway afa00290
Organism: Alcaligenes faecalis ZD02 (Prokaryotes > Bacteria > Betaproteobacteria > Alcaligenes)
Projected from a reference pathway through KEGG orthologs, so not all of it need apply to this organism.
Class: Metabolism > Amino acid metabolism

[Valine/isoleucine biosynthesis, pyruvate => valine / 2-oxobutanoate => isoleucine (module M00019, complete in this genome)]
(1) Pyruvate => (S)-2-Acetolactate. (S)-2-Acetolactate + CO2 <=> 2 Pyruvate (R00226, EC 2.2.1.6). Catalysed by acetolactate synthase I/II/III large subunit: UZ73_02785, UZ73_03700, UZ73_10035; acetolactate synthase I/III small subunit: UZ73_03695.
(2) (S)-2-Acetolactate <=> 3-Hydroxy-3-methyl-2-oxobutanoic acid (R05071, EC 1.1.1.86). Catalysed by ketol-acid reductoisomerase: UZ73_03690, UZ73_10570.
(3) 3-Hydroxy-3-methyl-2-oxobutanoic acid <=> (R)-2,3-Dihydroxy-3-methylbutanoate. (R)-2,3-Dihydroxy-3-methylbutanoate + NADP+ <=> 3-Hydroxy-3-methyl-2-oxobutanoic acid + NADPH + H+ (R04440, EC 1.1.1.86). Catalysed by ketol-acid reductoisomerase: UZ73_03690, UZ73_10570.
  Alternative to steps 2-3: (S)-2-Acetolactate => (R)-2,3-Dihydroxy-3-methylbutanoate. (R)-2,3-Dihydroxy-3-methylbutanoate + NADP+ <=> (S)-2-Acetolactate + NADPH + H+ (R04439, EC 1.1.1.86). Catalysed by ketol-acid reductoisomerase: UZ73_03690, UZ73_10570.
(4) (R)-2,3-Dihydroxy-3-methylbutanoate => 3-Methyl-2-oxobutanoic acid. (R)-2,3-Dihydroxy-3-methylbutanoate <=> 3-Methyl-2-oxobutanoic acid + H2O (R04441, EC 4.2.1.9). Catalysed by dihydroxy-acid dehydratase: UZ73_08525, UZ73_11965.
(5) 3-Methyl-2-oxobutanoic acid => L-Valine. L-Valine + 2-Oxoglutarate <=> 3-Methyl-2-oxobutanoic acid + L-Glutamate (R01214, EC 2.6.1.42). Catalysed by branched-chain amino acid aminotransferase: UZ73_09020.
(6) New starting compound: 2-Oxobutanoate => (S)-2-Aceto-2-hydroxybutanoate. Pyruvate + 2-Oxobutanoate <=> (S)-2-Aceto-2-hydroxybutanoate + CO2 (R08648, EC 2.2.1.6). Catalysed by acetolactate synthase I/II/III large subunit: UZ73_02785, UZ73_03700, UZ73_10035; acetolactate synthase I/III small subunit: UZ73_03695.
(7) (S)-2-Aceto-2-hydroxybutanoate <=> (R)-3-Hydroxy-3-methyl-2-oxopentanoate (R05069, EC 1.1.1.86). Catalysed by ketol-acid reductoisomerase: UZ73_03690, UZ73_10570.
(8) (R)-3-Hydroxy-3-methyl-2-oxopentanoate <=> (R)-2,3-Dihydroxy-3-methylpentanoate. (R)-2,3-Dihydroxy-3-methylpentanoate + NADP+ <=> (R)-3-Hydroxy-3-methyl-2-oxopentanoate + NADPH + H+ (R05068, EC 1.1.1.86). Catalysed by ketol-acid reductoisomerase: UZ73_03690, UZ73_10570.
(9) (R)-2,3-Dihydroxy-3-methylpentanoate => (S)-3-Methyl-2-oxopentanoic acid. (R)-2,3-Dihydroxy-3-methylpentanoate <=> (S)-3-Methyl-2-oxopentanoic acid + H2O (R05070, EC 4.2.1.9). Catalysed by dihydroxy-acid dehydratase: UZ73_08525, UZ73_11965.
(10) (S)-3-Methyl-2-oxopentanoic acid => L-Isoleucine. L-Isoleucine + 2-Oxoglutarate <=> (S)-3-Methyl-2-oxopentanoic acid + L-Glutamate (R02199, EC 2.6.1.42). Catalysed by branched-chain amino acid aminotransferase: UZ73_09020.

[Leucine biosynthesis, 2-oxoisovalerate => 2-oxoisocaproate (module M00432, complete in this genome)]
(1) 3-Methyl-2-oxobutanoic acid + Acetyl-CoA => alpha-Isopropylmalate. alpha-Isopropylmalate + CoA <=> Acetyl-CoA + 3-Methyl-2-oxobutanoic acid + H2O (R01213, EC 2.3.3.13). Catalysed by 2-isopropylmalate synthase: UZ73_09920, UZ73_17510.
(2) alpha-Isopropylmalate <=> (2R,3S)-3-Isopropylmalate. alpha-Isopropylmalate <=> 2-Isopropylmaleate + H2O (R03968, EC 4.2.1.33). Catalysed by 3-isopropylmalate/(R)-2-methylmalate dehydratase large subunit: UZ73_01035, UZ73_09895; 3-isopropylmalate/(R)-2-methylmalate dehydratase small subunit: UZ73_01030, UZ73_09900. Then: (2R,3S)-3-Isopropylmalate <=> 2-Isopropylmaleate + H2O (R04001, EC 4.2.1.33). Catalysed by 3-isopropylmalate/(R)-2-methylmalate dehydratase large subunit: UZ73_01035, UZ73_09895; 3-isopropylmalate/(R)-2-methylmalate dehydratase small subunit: UZ73_01030, UZ73_09900.
(3) (2R,3S)-3-Isopropylmalate => 4-Methyl-2-oxopentanoate. (2R,3S)-3-Isopropylmalate + NAD+ <=> (2S)-2-Isopropyl-3-oxosuccinate + NADH + H+ (R04426, EC 1.1.1.85). Catalysed by 3-isopropylmalate dehydrogenase: UZ73_01025. Then: 4-Methyl-2-oxopentanoate + CO2 <=> (2S)-2-Isopropyl-3-oxosuccinate (R01652). Non-enzymatic.

[Isoleucine biosynthesis, pyruvate => 2-oxobutanoate (module M00535, partly present)]
(1) Pyruvate => (R)-2-Methylmalate. Reaction R07399. No gene is listed for this step.
(2) (R)-2-Methylmalate => 2-Methylmaleate. (R)-2-Methylmalate <=> 2-Methylmaleate + H2O (R03896, EC 4.2.1.35). Catalysed by 3-isopropylmalate/(R)-2-methylmalate dehydratase large subunit: UZ73_01035, UZ73_09895; 3-isopropylmalate/(R)-2-methylmalate dehydratase small subunit: UZ73_01030, UZ73_09900.
(3) 2-Methylmaleate => D-erythro-3-Methylmalate. 2-Methylmaleate + H2O <=> D-erythro-3-Methylmalate (R03898, EC 4.2.1.35). Catalysed by 3-isopropylmalate/(R)-2-methylmalate dehydratase large subunit: UZ73_01035, UZ73_09895; 3-isopropylmalate/(R)-2-methylmalate dehydratase small subunit: UZ73_01030, UZ73_09900.
(4) D-erythro-3-Methylmalate => 2-Oxobutanoate. 2-Oxobutanoate + CO2 + NADH + H+ <=> D-erythro-3-Methylmalate + NAD+ (R00994, EC 1.1.1.85). Catalysed by 3-isopropylmalate dehydrogenase: UZ73_01025.

[Further reactions]
  L-Threonine => 2-Oxobutanoate. L-Threonine <=> 2-Oxobutanoate + Ammonia (R00996, EC 4.3.1.19). Catalysed by threonine dehydratase: UZ73_10835, UZ73_13220; L-serine/L-threonine ammonia-lyase: UZ73_10895.
  3-Methyl-2-oxobutanoic acid <=> L-Valine. L-Valine + Pyruvate <=> 3-Methyl-2-oxobutanoic acid + L-Alanine (R01215, EC 2.6.1.66). Catalysed by alanine-synthesizing transaminase: UZ73_02475.
  L-Leucine <=> 4-Methyl-2-oxopentanoate. L-Leucine + 2-Oxoglutarate <=> 4-Methyl-2-oxopentanoate + L-Glutamate (R01090, EC 2.6.1.42). Catalysed by branched-chain amino acid aminotransferase: UZ73_09020.

[Compounds on the reference map, across all species]
Pyruvate; Acetyl-CoA; 2-Oxobutanoate; L-Leucine; 3-Methyl-2-oxobutanoic acid; L-Valine; L-Threonine; 4-Methyl-2-oxopentanoate; L-Isoleucine; (S)-3-Methyl-2-oxopentanoic acid; 2-Methylmaleate; alpha-Isopropylmalate; (R)-2-Methylmalate; 2-Isopropylmaleate; 3-Hydroxy-3-methyl-2-oxobutanoic acid; (2S)-2-Isopropyl-3-oxosuccinate; (R)-2,3-Dihydroxy-3-methylbutanoate; (2R,3S)-3-Isopropylmalate; (S)-2-Aceto-2-hydroxybutanoate; (R)-2,3-Dihydroxy-3-methylpentanoate; (S)-2-Acetolactate; D-erythro-3-Methylmalate; (R)-3-Hydroxy-3-methyl-2-oxopentanoate

[Modules complete in this genome]
  Valine/isoleucine biosynthesis, pyruvate => valine / 2-oxobutanoate => isoleucine (M00019)
  Isoleucine biosynthesis, threonine => 2-oxobutanoate => isoleucine (M00570)
  Leucine biosynthesis, 2-oxoisovalerate => 2-oxoisocaproate (M00432)

[Related pathways]
  Glycine, serine and threonine metabolism; Valine, leucine and isoleucine degradation; Pyruvate metabolism
